Pyridoxal 5'-phosphate salvage in Salibacter halophilus

Class: Cofactor metabolism. Proteins placed by automatic annotation (unreviewed entries).

Sub-pathway: pyridoxal 5'-phosphate from pyridoxine 5'-phosphate
Step 1 of 1: pyridoxal 5'-phosphate synthase (EC 1.4.3.5). Genes: pdxH (F3059_06130, A0A6N6M5N5)
  pyridoxine 5'-phosphate + O2 = pyridoxal 5'-phosphate + H2O2 [RHEA:15149]
  pyridoxamine 5'-phosphate + O2 + H2O = pyridoxal 5'-phosphate + H2O2 + NH4(+) [RHEA:15817]
